Clusters of the STRING functional association network
Organism: Cajanus cajan
Each line gives the genes, then the name.

KK1_044921, KK1_037553, KK1_034035, KK1_027784, KK1_025760, KK1_000610, KK1_001493, KK1_014555, KK1_018104, KK1_019499, KK1_020335, KK1_020477 -> Calcium/proton exchanger CAX-like, and Major Facilitator Superfamily
KK1_044921, KK1_037553, KK1_027784, KK1_000610, KK1_014555, KK1_020335 -> Calcium/proton exchanger CAX-like, and Ion gated channel activity
KK1_043455, KK1_041671, KK1_033329, KK1_030786, KK1_030615, KK1_030611, KK1_030618, KK1_027702, KK1_024559, KK1_003412, KK1_022926, KK1_022641, KK1_009129, KK1_009327, KK1_009880, KK1_010888, KK1_005282, KK1_008172 -> MFS/sugar transport protein, and SWEET sugar transporter
KK1_043455, KK1_041671, KK1_033329, KK1_030615, KK1_030611, KK1_030618, KK1_027702, KK1_024559, KK1_003412, KK1_022641, KK1_009129, KK1_010888, KK1_008172 -> MFS/sugar transport protein, and SWEET sugar transporter
KK1_043455, KK1_041671, KK1_033329, KK1_030611, KK1_030618, KK1_010888 -> Sucrose:proton symporter activity, and SWEET sugar transporter
KK1_030615, KK1_024559, KK1_003412, KK1_022641, KK1_009129, KK1_008172 -> MFS/sugar transport protein, and SWEET sugar transporter
KK1_030786, KK1_022926, KK1_009327, KK1_009880, KK1_005282 -> Sucrose/H+ symporter, plant, and Fructose transmembrane transport
KK1_041502, KK1_036055, KK1_036050, KK1_035809, KK1_035812, KK1_035251, KK1_030875, KK1_001589, KK1_019128, KK1_012976, KK1_012978, KK1_021596, KK1_004649, KK1_005697 -> Mixed, incl. Peptide N-acetyl-beta-D-glucosaminyl asparaginase amidase A, and Methylesterase/Alpha-hydroxynitrile lyase
KK1_036050, KK1_030875, KK1_019128, KK1_012978, KK1_021596, KK1_004649 -> Methylesterase/Alpha-hydroxynitrile lyase, and Cytokinin dehydrogenase activity
KK1_041502, KK1_035251, KK1_001589, KK1_012976, KK1_005697 -> Mixed, incl. Gfo/Idh/MocA-like oxidoreductase, C-terminal, and Peptide N-acetyl-beta-D-glucosaminyl asparaginase amidase A
KK1_046875, KK1_044259, KK1_038606, KK1_035586, KK1_034646, KK1_034166, KK1_033187, KK1_032529, KK1_032067, KK1_031643, KK1_000171, KK1_001103, KK1_002726, KK1_003219, KK1_015017, KK1_023112, KK1_013419, KK1_023809, KK1_023995, KK1_022382, KK1_005693, KK1_007809, KK1_008226, KK1_020084, KK1_020812, KK1_021333 -> Mixed, incl. Sensory Perception, and TLC ATP/ADP transporter
KK1_046875, KK1_044259, KK1_038606, KK1_034166, KK1_033187, KK1_032529, KK1_032067, KK1_031643, KK1_000171, KK1_001103, KK1_002726, KK1_003219, KK1_015017, KK1_023112, KK1_005693, KK1_008226, KK1_020084, KK1_020812 -> Sensory Perception, and TLC ATP/ADP transporter
KK1_034166, KK1_033187, KK1_032529, KK1_032067, KK1_000171, KK1_001103, KK1_015017, KK1_023112, KK1_005693, KK1_008226 -> TLC ATP/ADP transporter, and Sensory Perception
KK1_033187, KK1_000171, KK1_001103, KK1_015017, KK1_023112 -> TLC ATP/ADP transporter, and Glucose transmembrane transporter activity
KK1_046875, KK1_044259, KK1_038606, KK1_031643, KK1_002726 -> Sensory Perception, and aminoacyl-tRNA ligase activity
KK1_035586, KK1_034646, KK1_013419, KK1_023809, KK1_022382, KK1_007809 -> Mixed, incl. Zinc finger protein WIP, and E3 ubiquitin-protein ligase BOI-like
KK1_048387, KK1_048386, KK1_045994, KK1_036832, KK1_035612, KK1_033600, KK1_032761, KK1_032216, KK1_030916, KK1_029545, KK1_029095, KK1_028460, KK1_027732, KK1_026833, KK1_026345, KK1_025073, KK1_002585, KK1_003625, KK1_003624, KK1_004584, KK1_015245, KK1_015237, KK1_015234, KK1_017063, KK1_018478, KK1_018776, KK1_011400, KK1_011951, KK1_021731, KK1_022297, KK1_008762, KK1_009411, KK1_009539, KK1_010495, KK1_011094, KK1_004802, KK1_004963, KK1_006113, KK1_006851, KK1_007212, KK1_007336, KK1_007465, KK1_007441, KK1_007466, KK1_007817, KK1_007818, KK1_007819, KK1_008063, KK1_020422, KK1_021073, KK1_021076, KK1_021180, KK1_050290, KK1_050543 -> Mixed, incl. Protein insertion into ER membrane, and Melanin biosynthesis
KK1_048387, KK1_048386, KK1_045994, KK1_036832, KK1_032761, KK1_032216, KK1_029545, KK1_029095, KK1_028460, KK1_027732, KK1_026833, KK1_026345, KK1_025073, KK1_003625, KK1_003624, KK1_015245, KK1_015237, KK1_015234, KK1_017063, KK1_018776, KK1_011400, KK1_011951, KK1_022297, KK1_009411, KK1_009539, KK1_010495, KK1_011094, KK1_004802, KK1_004963, KK1_006113, KK1_006851, KK1_007212, KK1_007336, KK1_007465, KK1_007441, KK1_007466, KK1_008063, KK1_020422, KK1_021073, KK1_021180, KK1_050290, KK1_050543 -> Mixed, incl. Protein insertion into ER membrane, and Melanin biosynthesis
KK1_048387, KK1_048386, KK1_045994, KK1_036832, KK1_032761, KK1_032216, KK1_029545, KK1_027732, KK1_026833, KK1_026345, KK1_025073, KK1_003625, KK1_003624, KK1_015245, KK1_015237, KK1_015234, KK1_011951, KK1_022297, KK1_009539, KK1_010495, KK1_004802, KK1_006851, KK1_007336, KK1_007465, KK1_007441, KK1_007466, KK1_008063, KK1_020422, KK1_021073, KK1_021180, KK1_050290, KK1_050543 -> Mixed, incl. Melanin biosynthesis, and Insertion of tail-anchored proteins into the endoplasmic reticulum membrane
KK1_045994, KK1_036832, KK1_032761, KK1_032216, KK1_029545, KK1_025073, KK1_003625, KK1_003624, KK1_015245, KK1_015237, KK1_015234, KK1_022297, KK1_007465, KK1_007441, KK1_007466, KK1_008063, KK1_021180, KK1_050290, KK1_050543 -> Mixed, incl. Melanin biosynthesis, and Anion-transporting ATPase-like domain
KK1_045994, KK1_036832, KK1_029545, KK1_015237, KK1_015234, KK1_022297, KK1_007465, KK1_007466, KK1_008063, KK1_050290, KK1_050543 -> Melanin biosynthesis, and ArsA, HSP20-like domain
KK1_045994, KK1_029545, KK1_022297, KK1_007465, KK1_008063, KK1_050290 -> ArsA, HSP20-like domain, and Blockage of phagosome acidification
KK1_032761, KK1_032216, KK1_025073, KK1_003624, KK1_007441, KK1_021180 -> ER membrane insertion complex, and Arsenical pump ATPase, ArsA/GET3
KK1_044153, KK1_043419, KK1_042431, KK1_036586, KK1_036585, KK1_036587, KK1_036389, KK1_035377, KK1_031272, KK1_028959, KK1_025934, KK1_000211, KK1_000914, KK1_002930, KK1_003302, KK1_014807, KK1_016389, KK1_016391, KK1_021730, KK1_009538, KK1_005465, KK1_005999, KK1_007021, KK1_019918, KK1_021485 -> Hsp20/alpha crystallin family, and Multiprotein bridging factor 1
KK1_027732, KK1_026833, KK1_026345, KK1_011951, KK1_010495, KK1_006851, KK1_020422, KK1_021073 -> NCX, central ion-binding domain superfamily, and CorA, transmembrane region
KK1_044153, KK1_042431, KK1_036586, KK1_036585, KK1_036587, KK1_036389, KK1_035377, KK1_028959, KK1_000211, KK1_000914, KK1_002930, KK1_003302, KK1_016389, KK1_016391, KK1_021730, KK1_009538, KK1_005999, KK1_019918 -> Hsp20/alpha crystallin family, and Multiprotein bridging factor 1
KK1_029095, KK1_028460, KK1_017063, KK1_018776, KK1_011400, KK1_009411, KK1_011094, KK1_004963, KK1_006113, KK1_007212 -> EMC complex
KK1_029095, KK1_017063, KK1_011400, KK1_011094, KK1_004963 -> EMC complex
KK1_035612, KK1_030916, KK1_002585, KK1_004584, KK1_018478, KK1_021731, KK1_008762, KK1_007817, KK1_007818, KK1_007819, KK1_021076 -> Mixed, incl. Alanine transport, and Sugar phosphate transporter
KK1_035612, KK1_030916, KK1_002585, KK1_018478, KK1_008762, KK1_007817 -> Amino acid permease, conserved site, and NCX, central ion-binding domain superfamily
KK1_044247, KK1_031793, KK1_027999, KK1_027218, KK1_014715, KK1_018479, KK1_011574, KK1_011063, KK1_006285, KK1_020064 -> Mixed, incl. protein-N-terminal asparagine amidohydrolase activity, and Protein-L-isoaspartate(D-aspartate) O-methyltransferase
KK1_044247, KK1_031793, KK1_027218, KK1_018479, KK1_011574 -> Protein-L-isoaspartate(D-aspartate) O-methyltransferase, and Methyltransferase Ppm1/Ppm2/Tcmp
KK1_044153, KK1_042431, KK1_036389, KK1_035377, KK1_028959, KK1_000211, KK1_000914, KK1_002930, KK1_003302, KK1_021730, KK1_009538, KK1_005999, KK1_019918 -> Hsp20/alpha crystallin family, and Multiprotein bridging factor 1
KK1_027999, KK1_014715, KK1_011063, KK1_006285, KK1_020064 -> protein-N-terminal asparagine amidohydrolase activity, and Response to monoamine
KK1_044937, KK1_043328, KK1_041552, KK1_041166, KK1_039868, KK1_038764, KK1_038770, KK1_037180, KK1_033526, KK1_033537, KK1_033536, KK1_032994, KK1_031262, KK1_030762, KK1_030652, KK1_029951, KK1_028866, KK1_028876, KK1_028205, KK1_025518, KK1_000092, KK1_000708, KK1_003278, KK1_003580, KK1_004050, KK1_004223, KK1_014486, KK1_015853, KK1_016337, KK1_017777, KK1_019015, KK1_019010, KK1_023751, KK1_024133, KK1_021554, KK1_021618, KK1_008638, KK1_010014, KK1_010419, KK1_010648, KK1_004850, KK1_005538, KK1_005540, KK1_005838, KK1_005839, KK1_006648, KK1_007324, KK1_008045, KK1_020072, KK1_020414, KK1_049499, KK1_050093 -> Sodium/solute symporter superfamily, and UspA
KK1_044153, KK1_035377, KK1_000211, KK1_000914, KK1_002930, KK1_003302, KK1_021730 -> Mixed, incl. Heat shock protein 21-like, and ClpA/B, conserved site 2
KK1_044937, KK1_043328, KK1_041552, KK1_041166, KK1_039868, KK1_038770, KK1_033526, KK1_033537, KK1_033536, KK1_032994, KK1_030762, KK1_030652, KK1_029951, KK1_028876, KK1_028205, KK1_025518, KK1_000092, KK1_000708, KK1_003278, KK1_004050, KK1_004223, KK1_014486, KK1_015853, KK1_016337, KK1_017777, KK1_019010, KK1_023751, KK1_024133, KK1_021554, KK1_021618, KK1_008638, KK1_010419, KK1_010648, KK1_004850, KK1_005538, KK1_005540, KK1_005838, KK1_005839, KK1_006648, KK1_007324, KK1_008045, KK1_020072, KK1_020414, KK1_049499, KK1_050093 -> Sodium/solute symporter superfamily, and CASTOR/POLLUX/SYM8 ion channel, conserved domain
KK1_044937, KK1_043328, KK1_041166, KK1_039868, KK1_038770, KK1_032994, KK1_028876, KK1_028205, KK1_025518, KK1_000092, KK1_000708, KK1_003278, KK1_004050, KK1_015853, KK1_016337, KK1_017777, KK1_019010, KK1_024133, KK1_021554, KK1_021618, KK1_010648, KK1_004850, KK1_005838, KK1_005839, KK1_007324, KK1_008045, KK1_020414, KK1_050093 -> Sodium/solute symporter superfamily, and CASTOR/POLLUX/SYM8 ion channel, conserved domain
KK1_044937, KK1_041166, KK1_038770, KK1_032994, KK1_025518, KK1_000092, KK1_015853, KK1_017777, KK1_021554, KK1_010648, KK1_005838, KK1_007324, KK1_020414, KK1_050093 -> Sodium/solute symporter superfamily, and CASTOR/POLLUX/SYM8 ion channel, conserved domain
KK1_044937, KK1_025518, KK1_000092, KK1_015853, KK1_017777, KK1_007324, KK1_050093 -> Mixed, incl. CASTOR/POLLUX/SYM8 ion channel, conserved domain, and Cation transporter
